Protein homeostasis > ubiquitin-proteasome system > ubiquitin-fold protein conjugation > CULLIN-based E3 ubiquitin ligase activities > CUL4-based E3 ubiquitin ligase complexes > DCAF substrate adaptor component activities > substrate adaptor *(ASG2)
Solanum tuberosum, MapMan bin assignment (Mercator4 v7, UniTato)

Identifier: 19.2.2.12.5.3.4
Parent bin: Protein homeostasis > ubiquitin-proteasome system > ubiquitin-fold protein conjugation > CULLIN-based E3 ubiquitin ligase activities > CUL4-based E3 ubiquitin ligase complexes > DCAF substrate adaptor component activities

Genes assigned to this bin (1):
- Soltu.DM.04G030630
